Glutathione metabolism - Streptomyces incarnatus
KEGG pathway sinn00480
Organism: Streptomyces incarnatus (Prokaryotes > Bacteria > Actinomycetota > Streptomyces)
Projected from a reference pathway through KEGG orthologs, so not all of it need apply to this organism.
Class: Metabolism > Metabolism of other amino acids

Glutathione biosynthesis, glutamate => glutathione (module M00118, complete in this genome):
1. L-Glutamate => gamma-L-Glutamyl-L-cysteine. ATP + L-Glutamate + L-Cysteine <=> ADP + Orthophosphate + gamma-L-Glutamyl-L-cysteine (R00894, EC 6.3.2.2). Catalysed by glutamate---cysteine ligase: ABB07_03745; glutamate---cysteine ligase / carboxylate-amine ligase: ABB07_35155, ABB07_37020.
2. gamma-L-Glutamyl-L-cysteine => Glutathione. ATP + gamma-L-Glutamyl-L-cysteine + Glycine <=> ADP + Orthophosphate + Glutathione (R00497, EC 6.3.2.3). Catalysed by glutathione synthase: ABB07_33845.

Further reactions:
5-Oxoproline => L-Glutamate. ATP + 5-Oxoproline + 2 H2O <=> ADP + Orthophosphate + L-Glutamate (R00251, EC 3.5.2.9). Catalysed by 5-oxoprolinase (ATP-hydrolysing): ABB07_36870; 5-oxoprolinase (ATP-hydrolysing) subunit A: ABB07_36195.
Glutathione => Glutathione disulfide. Hydrogen peroxide + 2 Glutathione <=> Glutathione disulfide + 2 H2O (R00274, EC 1.11.1.9). Catalysed by glutathione peroxidase: ABB07_21695.
Glutathione => Cys-Gly + L-Glutamate. Glutathione + H2O <=> Cys-Gly + L-Glutamate (R00494, EC 3.4.19.13). Catalysed by gamma-glutamyltranspeptidase / glutathione hydrolase: ABB07_06575, ABB07_06740.
Cys-Gly => Glycine + L-Cysteine. Cys-Gly + H2O <=> L-Cysteine + Glycine (R00899, EC 3.4.11.1, 3.4.11.2). Catalysed by leucyl aminopeptidase: ABB07_27455; aminopeptidase N: ABB07_24890, ABB07_24965, ABB07_28285.
Glutathione + L-Amino acid => (5-L-Glutamyl)-L-amino acid + Cys-Gly. Glutathione + L-Amino acid <=> Cys-Gly + (5-L-Glutamyl)-L-amino acid (R01262, EC 2.3.2.2). Catalysed by gamma-glutamyltranspeptidase / glutathione hydrolase: ABB07_06575, ABB07_06740.
R-S-Glutathione => R-S-Cysteinylglycine + L-Glutamate. R-S-Glutathione + H2O <=> R-S-Cysteinylglycine + L-Glutamate (R03916, EC 2.3.2.2). Catalysed by gamma-glutamyltranspeptidase / glutathione hydrolase: ABB07_06575, ABB07_06740.
R-S-Cysteinylglycine => S-Substituted L-cysteine + Glycine. R-S-Cysteinylglycine + H2O <=> S-Substituted L-cysteine + Glycine (R04951, EC 3.4.11.1, 3.4.11.2). Catalysed by leucyl aminopeptidase: ABB07_27455; aminopeptidase N: ABB07_24890, ABB07_24965, ABB07_28285.
NADP+ => NADPH. Isocitrate + NADP+ <=> 2-Oxoglutarate + CO2 + NADPH + H+ (R00267, EC 1.1.1.42). Catalysed by isocitrate dehydrogenase: ABB07_04410.
NADP+ => NADPH. 6-Phospho-D-gluconate + NADP+ <=> D-Ribulose 5-phosphate + CO2 + NADPH + H+ (R01528, EC 1.1.1.44). Catalysed by 6-phosphogluconate dehydrogenase: ABB07_04065, ABB07_05415, ABB07_19055.
NADP+ => NADPH. beta-D-Glucose 6-phosphate + NADP+ <=> D-Glucono-1,5-lactone 6-phosphate + NADPH + H+ (R02736, EC 1.1.1.363, 1.1.1.49). Catalysed by glucose-6-phosphate 1-dehydrogenase: ABB07_05400, ABB07_28825.
L-Ornithine => Putrescine. L-Ornithine <=> Putrescine + CO2 (R00670, EC 4.1.1.17). Catalysed by ornithine decarboxylase: ABB07_08445.
Putrescine => Spermidine. S-Adenosylmethioninamine + Putrescine <=> 5'-Methylthioadenosine + Spermidine (R01920, EC 2.5.1.16). Catalysed by spermidine synthase: ABB07_17945.
Cadaverine => Aminopropylcadaverine. S-Adenosylmethioninamine + Cadaverine <=> 5'-Methylthioadenosine + Aminopropylcadaverine (R08359, EC 2.5.1.16). Catalysed by spermidine synthase: ABB07_17945.

Modules complete in this genome:
Glutathione biosynthesis, glutamate => glutathione (M00118)
